One subsystem of EMBL GEMs Bifidobacterium stellenboschense DSM 23968, a genome-scale metabolic model of Bifidobacterium stellenboschense DSM 23968: 3 reactions and 5 genes.
The model file names no subsystems; reactions are grouped by the subsystem or pathway that their identifiers have in BiGG, VMH, KEGG or MetaCyc, so a group may be only a fragment of its pathway.

reaction | equation | compartment | EC | gene rule | PMID
Lacaldehyde reductase (R-propane-1,2-diol forming) | H+ + D-Lactaldehyde + Nicotinamide adenine dinucleotide - reduced <=> (R)-Propane-1,2-diol + Nicotinamide adenine dinucleotide | cytosol | 1.1.1.77 | WP_034525847.1 | -
Methylglyoxal synthase | Dihydroxyacetone phosphate => Methylglyoxal + Phosphate | cytosol | 4.2.3.3 | WP_034527240.1 (can also be spontaneous) | -
Aldose reductase (methylglyoxal) | H+ + Methylglyoxal + Nicotinamide adenine dinucleotide phosphate - reduced => Acetol + Nicotinamide adenine dinucleotide phosphate | cytosol | 1.1.1.- | WP_034526787.1 or WP_034530202.1 or WP_084686299.1 | -

Genes: WP_034526787.1, WP_034530202.1, WP_084686299.1, WP_034525847.1, WP_034527240.1

Subsystem: Methylglyoxal Metabolism